One subsystem of phaeogem Schizocladia ischiensis, a genome-scale metabolic model of Schizocladia ischiensis: 5 reactions and 6 genes.

1. inositol-1,4,5-trisphosphate 3-kinase
   D-myo-inositol (1,4,5)-trisphosphate + ATP => H+ + D-myo-inositol (1,3,4,5)-tetrakisphosphate + ADP  (cytosol)
   Genes: (S_ischiensis_contig15_3504_1) or (S_ischiensis_contig15_3502_1) or (S_ischiensis_contig15_3504_1 and S_ischiensis_contig15_3503_1 and S_ischiensis_contig15_3502_1) or (S_ischiensis_contig15_3505_1)

2. inositol-1,3,4,5-triphosphate 6-kinase, nucleus
   D-myo-inositol (1,3,4,5)-tetrakisphosphate + ATP => H+ + D-myo-inositol 1,3,4,5,6-pentakisphosphate + ADP  (cytosol)
   Genes: (S_ischiensis_contig15_3504_1) or (S_ischiensis_contig15_3502_1) or (S_ischiensis_contig15_3504_1 and S_ischiensis_contig15_3503_1 and S_ischiensis_contig15_3502_1)

3. ATP:1D-myo-inositol 1,3,4,5,6-pentakisphosphate 2-phosphotransferase
   ATP + D-myo-inositol 1,3,4,5,6-pentakisphosphate => ADP + phytate + H+  (cytosol)
   Genes: (S_ischiensis_contig68_17740_1) or (S_ischiensis_contig9_20375_1)

4. ATP:1D-myo-inositol-1,4,5-trisphosphate 6-phosphotransferase
   D-myo-inositol (1,4,5)-trisphosphate + ATP => H+ + D-myo-inositol (1,4,5,6)-tetrakisphosphate + ADP  (cytosol)
   Genes: (S_ischiensis_contig15_3504_1) or (S_ischiensis_contig15_3502_1) or (S_ischiensis_contig15_3504_1 and S_ischiensis_contig15_3503_1 and S_ischiensis_contig15_3502_1)

5. ATP:1D-myo-inositol-1,4,5-trisphosphate 6-phosphotransferase
   D-myo-inositol (1,4,5,6)-tetrakisphosphate + ATP => H+ + D-myo-inositol 1,3,4,5,6-pentakisphosphate + ADP  (cytosol)
   Genes: (S_ischiensis_contig15_3504_1 and S_ischiensis_contig15_3503_1 and S_ischiensis_contig15_3502_1) or (S_ischiensis_contig15_3504_1) or (S_ischiensis_contig15_3502_1)

Subsystem: 1D-myo-inositol hexakisphosphate biosynthesis I (from Ins(1,4,5)P3)